Aromatic Compound degradation in Ohtaekwangia koreensis DSM 25262
Subsystem of EMBL GEMs Ohtaekwangia koreensis DSM 25262, a genome-scale metabolic model of Ohtaekwangia koreensis DSM 25262. It holds 3 reactions and 1 gene.
The model file names no subsystems; reactions are grouped by the subsystem or pathway that their identifiers have in BiGG, VMH, KEGG or MetaCyc, so a group may be only a fragment of its pathway.

reaction | equation | compartment | EC | gene rule | PMID
Succinyl:benzoate CoA transferase | 4 H+ + Succinyl-CoA + Benzoate <=> Succinate + Benzoyl-CoA | cytosol | - | WP_079689114.1 | -
Succinyl:4-hydroxybenzoate CoA transferase | 4-Hydroxybenzoate + Succinyl-CoA <=> Succinate + 4 hydroxybenoyl CoA | cytosol | - | WP_079689114.1 | -
4-hydroxybenzoylCoA reducatse | 6 H+ + 4 hydroxybenoyl CoA + Ferredoxin (reduced form 4:2) => H2O + Benzoyl-CoA + Ferredoxin (oxidized form 4:2) | cytosol | - | - | -